A KEGG organism pathway
Organism: Corynebacterium macginleyi (Prokaryotes > Bacteria > Actinomycetota > Corynebacterium)
Projected from a reference pathway through KEGG orthologs, so not all of it need apply to this organism.

Reactions
  Acetyl-CoA <=> Malonyl-CoA. ATP + Acetyl-CoA + HCO3- <=> ADP + Orthophosphate + Malonyl-CoA (R00742, EC 6.4.1.2). Catalysed by acetyl-CoA/propionyl-CoA/long-chain acyl-CoA carboxylase, biotin carboxylase, biotin carboxyl carrier protein: GWO64_009265, GWO64_009745.
  Hexadecanoic acid => Palmitoyl-CoA. ATP + Hexadecanoic acid + CoA <=> AMP + Palmitoyl-CoA + Diphosphate (R01280, EC 6.2.1.3). Catalysed by long-chain-fatty-acid---CoA ligase: GWO64_001430, GWO64_001435, GWO64_001445, GWO64_003510.
  Long-chain fatty acid => Long-chain acyl-CoA. ATP + Long-chain fatty acid + CoA <=> AMP + Diphosphate + Long-chain acyl-CoA (R00390, EC 6.2.1.3). Catalysed by long-chain-fatty-acid---CoA ligase: GWO64_001430, GWO64_001435, GWO64_001445, GWO64_003510.

Other genes on the map
  GWO64_003850: acyl carrier protein [K02078]

The pathway described above: Fatty acid biosynthesis - Corynebacterium macginleyi
KEGG pathway cmf00061
Class: Metabolism > Lipid metabolism

Modules complete in this genome
  beta-Oxidation, acyl-CoA synthesis (M00086)
